# ABC transporters - Enterococcus faecium Aus0085
KEGG pathway efau02010
Organism: Enterococcus faecium Aus0085 (Prokaryotes > Bacteria > Bacilli > Enterococcus)
Projected from a reference pathway through KEGG orthologs, so not all of it need apply to this organism.
Class: Environmental Information Processing > Membrane transport

## Interactions and regulation (reference wiring, genes placed by orthology)
Orthophosphate is linked to the complex of pstB1/pstB2 + pstA + pstC + EFAU085_00696 [pstS]/EFAU085_01914 [pstS]/EFAU085_02059 [pstS] (relation type not given).
L-Glutamine is linked to the complex of artM + EFAU085_01716 [glnH] (relation type not given).
Teichoic acid is linked to the complex of EFAU085_00941 [tagH] + EFAU085_00940 [tagG] (relation type not given).
L-Aspartate/L-Glutamate/L-Glutamine is linked to the complex of EFAU085_01310 [peb1A] + EFAU085_01311 [peb1B]/EFAU085_01312 [peb1B] + glnQ (relation type not given).
Spermidine/Putrescine is linked to the complex of potA + EFAU085_00621 [potB] + potC + potD (relation type not given).
L-Cystine is linked to the complex of EFAU085_01450 [tcyB] + EFAU085_01451 [tcyA] (relation type not given).
Bacitracin is linked to the complex of EFAU085_00670 [bceA] + EFAU085_00671 [bceB] (relation type not given).
Maltose/Maltodextrin is linked to msmK (relation type not given).
Betaine/Choline/L-Proline is linked to the complex of EFAU085_02514 [proV] + EFAU085_02513 [proW] (relation type not given).
Betaine/Choline/L-Proline is linked to the complex of opuBA/EFAU085_01187 [opuA] + opuCD/EFAU085_00190 [opuBD] + EFAU085_00189 [opuC]/EFAU085_01186 [opuC] (relation type not given).
Galactose oligosaccharide/Cyclomaltodextrin/Maltodextrin is linked to the complex of msmK + EFAU085_01458 [ganQ] + EFAU085_01459 [ganP] + EFAU085_01460 [cycB] (relation type not given).
L-Lysine is linked to the complex of EFAU085_00149 [lysY] + EFAU085_00150 [lysX1] (relation type not given).
Melibiose/Raffinose/Isomaltotriose is linked to msmK (relation type not given).
Lactose/L-Arabinose is linked to the complex of EFAU085_01653 [lacG]/EFAU085_02174 [lacG] + EFAU085_01654 [lacF]/EFAU085_02175 [lacF] + EFAU085_01655 [lacE] (relation type not given).
Mannitol/D-Sorbitol is linked to msmK (relation type not given).
D-Methionine is linked to the complex of metN2/metN1 + EFAU085_00496 [metI]/EFAU085_00569 [metI] + metQ/EFAU085_00570 [metQ] (relation type not given).
Sucrose/Maltose/alpha,alpha-Trehalose is linked to msmK (relation type not given).
Aldotetraouronic acid is linked to the complex of EFAU085_02646 [lplC] + EFAU085_02647 [lplB] + EFAU085_02645 [lplA] (relation type not given).
Oligopeptide is linked to the complex of EFAU085_02341 [oppF] + oppD + EFAU085_02343 [oppC] + EFAU085_02344 [oppB] + EFAU085_02346 [oppA] (relation type not given).
Cellobiose is linked to msmK (relation type not given).
alpha-1,5-L-Arabinobiose/alpha-1,5-L-Arabinotriose/alpha-1,5-L-Arabinotetraose is linked to msmK (relation type not given).
Chitobiose is linked to msmK (relation type not given).
Manganese is linked to the complex of EFAU085_00429 [mntA] + EFAU085_00430 [mntB] + EFAU085_00431 [mntC] (relation type not given).
D-Glucose/D-Mannose is linked to msmK (relation type not given).
Adenosine/Inosine/Uridine is linked to the complex of EFAU085_00043 [bmpA] + EFAU085_00046 [nupC] + EFAU085_00044 [nupA] + EFAU085_00045 [nupB] (relation type not given).
Zinc cation is linked to the complex of adcC + EFAU085_02720 [znuB] + EFAU085_00387 [znuA]/EFAU085_02722 [znuA]/EFAU085_02833 [znuA] (relation type not given).
Manganese/Zinc cation is linked to the complex of EFAU085_02850 [psaB] + EFAU085_02849 [psaC] + mtsA (relation type not given).
D-Galactofuranose is linked to EFAU085_01246 [ytfQ] (relation type not given).
Biotin is linked to EFAU085_00128 [bioY] (relation type not given).
Biotin is linked to the complex of cbiQ/EFAU085_02845 [ecfT] + cbiO + EFAU085_00128 [bioY] + cbiO_2 (relation type not given).

## Genes
potD (EFAU085_00623): spermidine/putrescine-binding periplasmic protein PotD [K11069]
potC (EFAU085_00622): spermidine/putrescine transport system permease protein PotC [K11070]
EFAU085_00621: spermidine/putrescine ABC superfamily ATP binding cassette transporter, membrane protein [K11071]
potA (EFAU085_00620): Spermidine/putrescine import ATP-binding protein PotA [K11072; EC 7.6.2.11]
EFAU085_02513: Substrate binding domain of ABC-type glycine betaine transport system [K02001]
EFAU085_02514: glycine betaine transporter ATP-binding subunit [K02000; EC 7.6.2.9]
EFAU085_00189: glycine betaine/carnitine/choline ABC transporter [K05845]
EFAU085_01186: glycine betaine/carnitine/choline ABC transporter [K05845]
opuCD (EFAU085_00188): ABC transporter, permease protein [K05846]
EFAU085_00190: glycine betaine/carnitine/choline ABC transporter permease [K05846]
opuBA (EFAU085_00191): glycine betaine/carnitine/choline transporter ATP-binding protein [K05847; EC 7.6.2.9]
EFAU085_01187: ABC transporter, ATP-binding protein [K05847; EC 7.6.2.9]
msmK (EFAU085_02328): ABC transporter, ATP-binding protein [K10112; EC 7.5.2.-]
EFAU085_01460: bacterial extracellular solute-binding protein [K15770]
EFAU085_01459: ABC transporter, permease protein [K15771]
EFAU085_01458: ABC transporter, permease protein [K15772]
EFAU085_01655: bacterial extracellular solute-binding protein [K10188]
EFAU085_01654: ABC transporter, permease protein [K10189]
EFAU085_02175: ABC transporter, permease protein [K10189]
EFAU085_01653: ABC transporter, permease protein [K10190]
EFAU085_02174: ABC transporter, permease protein [K10190]
EFAU085_02645: bacterial extracellular solute-binding protein [K17318]
EFAU085_02647: ABC transporter permease [K17319]
EFAU085_02646: ABC transporter permease [K17320]
chvE (EFAU085_01247): multiple sugar-binding periplasmic receptor ChvE family protein [K10546]
EFAU085_01249: amino acid or sugar ABC transport system, permease protein [K10547]
araG (EFAU085_01248): ABC transporter, ATP-binding protein [K10548; EC 7.5.2.-]
EFAU085_00043: Basic membrane lipoprotein [K07335]
EFAU085_00045: ABC transporter permease protein [K23535]
EFAU085_00046: ABC transporter permease protein [K23536]
EFAU085_00044: ABC transporter ATP-binding protein [K23537]
rbsD (EFAU085_00379): D-ribose pyranase [K06726; EC 5.4.99.62]
EFAU085_01246: LacI family sugar-binding transcriptional regulator [K23508]
EFAU085_00696: phosphate binding protein [K02040]
EFAU085_01914: phosphate-binding protein [K02040]
EFAU085_02059: phosphate binding protein [K02040]
pstC (EFAU085_02058): phosphate ABC transporter, permease protein PstC [K02037]
pstA (EFAU085_02057): phosphate ABC transporter, permease protein PstA [K02038]
pstB1 (EFAU085_02055): phosphate ABC transporter, ATP-binding protein [K02036; EC 7.3.2.1]
pstB2 (EFAU085_02056): phosphate ABC transporter, ATP-binding protein [K02036; EC 7.3.2.1]
EFAU085_01716: amino acid ABC transporter amino acid-binding/permease [K10036]
artM (EFAU085_01717): amino acid ABC transporter ATP-binding protein [K10038; EC 7.4.2.1]
EFAU085_01310: putative adhesin/ABC transporter aspartate/glutamate-binding protein [K10039]
EFAU085_01311: ABC transporter, permease protein [K10040]
EFAU085_01312: ABC transporter, permease protein [K10040]
glnQ (EFAU085_01309): ABC transporter, ATP-binding protein [K10041; EC 7.4.2.1]
EFAU085_01451: bacterial extracellular solute-binding protein, family 3 [K02424]
EFAU085_01450: amino acid ABC transporter, amino acid-binding/permease [K10009]
EFAU085_00150: amino acid ABC transporter, permease protein [K17073]
EFAU085_00149: amino acid ABC transporter ATP-binding protein [K17076]
metQ (EFAU085_00497): putative D-methionine-binding lipoprotein MetQ [K02073]
EFAU085_00570: YaeC family lipoprotein [K02073]
EFAU085_00496: ABC transporter permease [K02072]
EFAU085_00569: ABC transporter, permease protein [K02072]
metN2 (EFAU085_00495): ABC transporter ATP-binding protein [K02071]
metN1 (EFAU085_00568): ABC transporter ATP-binding protein [K02071]
EFAU085_02346: oligopeptide ABC superfamily ATP binding cassette transporter, binding protein [K15580]
EFAU085_02344: oligopeptide ABC superfamily ATP binding cassette transporter, membrane protein [K15581]
EFAU085_02343: oligopeptide ABC transporter, permease protein OppC family protein [K15582]
oppD (EFAU085_02342): ABC transporter, ATP-binding protein [K15583]
EFAU085_02341: ABC transporter, ATP-binding protein [K10823]
EFAU085_00431: periplasmic solute binding protein [K19975]
EFAU085_00430: metal ion ABC transporter, permease protein [K19976]
EFAU085_00429: ABC transporter ATP-binding protein [K19973; EC 7.2.2.5]
EFAU085_00387: periplasmic solute binding protein [K09815]
EFAU085_02722: periplasmic solute binding family protein [K09815]
EFAU085_02833: periplasmic solute binding family protein [K09815]
EFAU085_02720: ABC transporter permease [K09816]
adcC (EFAU085_02721): ABC transporter ATP-binding protein [K09817; EC 7.2.2.20]
mtsA (EFAU085_02848): adhesion lipoprotein [K19971]
EFAU085_02849: metal ion ABC transporter, permease protein [K19972]
EFAU085_02850: ABC transporter, ATP-binding protein [K10830; EC 7.2.2.5]
EFAU085_00128: BioY family protein [K03523]
cbiQ (EFAU085_00088): cobalt transport family protein [K16785]
EFAU085_02845: Cobalt transport protein [K16785]
cbiO (EFAU085_00086): cobalt import ATP-binding protein CbiO [K16786; EC 7.-.-.-]
cbiO_2 (EFAU085_00087): cobalt import ATP-binding protein CbiO 2 [K16787; EC 7.-.-.-]
EFAU085_00940: ABC-2 type transporter [K09692]
EFAU085_00941: ABC transporter, ATP-binding protein [K09693; EC 7.5.2.4]
EFAU085_00671: efflux ABC transporter, permease protein [K11632]
EFAU085_00670: ABC transporter ATP-binding protein [K11631]
EFAU085_02061: efflux ABC transporter, permease protein [K09811]
ftsE (EFAU085_02062): cell division ATP-binding protein FtsE [K09812]
EFAU085_02840: ABC transporter, ATP-binding protein [K14698; EC 7.-.-.-]
EFAU085_02839: ABC transporter, ATP-binding protein [K14699; EC 7.-.-.-]
EFAU085_02027: Multidrug resistance-like ATP-binding protein mdlA [K18889]
EFAU085_02026: ABC transporter, ATP-binding protein [K18890]
EFAU085_02674: ABC transporter, ATP-binding protein [K18891]
EFAU085_02673: ABC transporter, ATP-binding protein [K18892]
EFAU085_02188: ABC transporter ATP-binding protein/permease [K18887]
EFAU085_02324: ABC transporter, ATP-binding protein/permease [K18887]
EFAU085_02392: ABC transporter, ATP-binding protein/permease [K18887]
EFAU085_02665: ABC transporter, ATP-binding protein [K18887]
EFAU085_02187: ABC transporter, ATP-binding protein/permease [K18888]
EFAU085_02325: ABC transporter, ATP-binding protein/permease [K18888]
EFAU085_02391: ABC transporter, ATP-binding protein/permease [K18888]
EFAU085_02666: ABC transporter, ATP-binding protein [K18888]
EFAU085_02504: ABC transporter, ATP-binding protein/permease [K20344]
EFAU085_02754: ABC transporter, ATP-binding protein [K18231]
EFAU085_00578: ABC transporter ATP-binding protein [K19350]
EFAU085_p3023: drug resistance ABC transporter ATP-binding protein [K19350]
